A KEGG organism pathway
Organism: Gimesia maris (Prokaryotes > Bacteria > Planctomycetota > Gimesia)
Genes are placed on KEGG's reference pathway by orthology. The organism may not use every step.

## Reactions
- L-Methionine => S-Adenosyl-L-methionine. Orthophosphate + Diphosphate + S-Adenosyl-L-methionine <=> ATP + L-Methionine + H2O (R00177, EC 2.5.1.6). Catalysed by S-adenosylmethionine synthetase: metK (GmarT_20750).
- 3-Dehydroshikimate => 3,5-Dehydroshikimate. 3-Dehydroshikimate + NADP+ <=> 3,5-Dehydroshikimate + NADPH + H+ (R12885, EC 1.1.1.25). Catalysed by 3-dehydroquinate dehydratase / shikimate dehydrogenase: aroE_1 (GmarT_03430), aroE_2 (GmarT_10420).

Name of this pathway: Biosynthesis of various plant secondary metabolites - Gimesia maris
KEGG pathway gmr00999
Class: Metabolism > Biosynthesis of other secondary metabolites
